A KEGG organism pathway
Organism: Onychostruthus taczanowskii (white-rumped snowfinch) (Eukaryotes > Animals > Birds > Passeriformes)
The steps and any description are KEGG's general ones. This genome's genes are matched to them by orthology.

## Reactions
Thiamin monophosphate => Thiamine. Thiamin monophosphate + H2O <=> Thiamine + Orthophosphate (R02135, EC 3.1.3.1, 3.1.3.2). Catalysed by alkaline phosphatase: 121336710, 121336713, ALPL (121343908); low molecular weight phosphotyrosine protein phosphatase: ACP1 (121344446).
Thiamine => Thiamin diphosphate. ATP + Thiamine <=> AMP + Thiamin diphosphate (R00619, EC 2.7.6.2). Catalysed by thiamine pyrophosphokinase: TPK1 (121346989).
Thiamin diphosphate => Thiamin monophosphate. Thiamin diphosphate + H2O <=> Thiamin monophosphate + Orthophosphate (R00615, EC 3.6.1.15). Catalysed by nucleoside-triphosphatase: NTPCR (121333088).
Thiamin diphosphate => Thiamin triphosphate. Thiamin diphosphate + ADP <=> Thiamin triphosphate + AMP (R11319, EC 2.7.4.3). Catalysed by adenylate kinase: AK8 (121336851), AK1 (121337068), AK2 (121342817), AK7 (121343082), AK5 (121344943), AK4 (121345208).
[Enzyme]-cysteine + L-Cysteine => [Enzyme]-S-sulfanylcysteine. [Enzyme]-cysteine + L-Cysteine <=> [Enzyme]-S-sulfanylcysteine + L-Alanine (R07460, EC 2.8.1.7). Catalysed by cysteine desulfurase: NFS1 (121337205).

This pathway is Thiamine metabolism - Onychostruthus taczanowskii (white-rumped snowfinch).
KEGG pathway otc00730
Class: Metabolism > Metabolism of cofactors and vitamins
